Organism: Tepiditoga spiralis. Proteins placed by automatic annotation (unreviewed entries).

Sub-pathway: XMP from IMP
Step 1 of 1: IMP dehydrogenase (EC 1.1.1.205). Genes: guaB (OSSY52_15000, A0A7G1GBU0)
  IMP + NAD(+) + H2O = XMP + NADH + H(+) [RHEA:11708]

Pathway: XMP biosynthesis via de novo pathway (purine metabolism) in Tepiditoga spiralis.
